Arginine biosynthesis - Candidatus Methylacidiphilum fumarolicum
KEGG pathway mfh00220
Organism: Candidatus Methylacidiphilum fumarolicum (Prokaryotes > Bacteria > Verrucomicrobiota > Methylacidiphilum)
Projected from a reference pathway through KEGG orthologs, so not all of it need apply to this organism.
Class: Metabolism > Amino acid metabolism

## Ornithine biosynthesis, glutamate => ornithine (module M00028, complete in this genome)
Step 1: L-Glutamate => N-Acetyl-L-glutamate. Acetyl-CoA + L-Glutamate <=> CoA + N-Acetyl-L-glutamate (R00259, EC 2.3.1.1). Catalysed by glutamate N-acetyltransferase / amino-acid N-acetyltransferase: argJ (MFUM_0133); amino-acid N-acetyltransferase: MFUM_2161.
Step 2: N-Acetyl-L-glutamate => N-Acetyl-L-glutamate 5-phosphate. ATP + N-Acetyl-L-glutamate <=> ADP + N-Acetyl-L-glutamate 5-phosphate (R02649, EC 2.7.2.8). Catalysed by acetylglutamate kinase: argB (MFUM_0134).
Step 3: N-Acetyl-L-glutamate 5-phosphate => N-Acetyl-L-glutamate 5-semialdehyde. N-Acetyl-L-glutamate 5-semialdehyde + Orthophosphate + NADP+ <=> N-Acetyl-L-glutamate 5-phosphate + NADPH + H+ (R03443, EC 1.2.1.38). Catalysed by N-acetyl-gamma-glutamyl-phosphate reductase: argC (MFUM_0132).
Step 4: N-Acetyl-L-glutamate 5-semialdehyde => N-Acetylornithine. N-Acetylornithine + 2-Oxoglutarate <=> N-Acetyl-L-glutamate 5-semialdehyde + L-Glutamate (R02283, EC 2.6.1.11). Catalysed by acetylornithine/N-succinyldiaminopimelate aminotransferase: argD (MFUM_0135).
Step 5: N-Acetylornithine <=> L-Ornithine. N-Acetylornithine + L-Glutamate <=> L-Ornithine + N-Acetyl-L-glutamate (R02282, EC 2.3.1.35). Catalysed by glutamate N-acetyltransferase / amino-acid N-acetyltransferase: argJ.

## Arginine biosynthesis, ornithine => arginine (module M00844, complete in this genome)
Step 1: Carbamoyl phosphate + L-Ornithine => L-Citrulline. Carbamoyl phosphate + L-Ornithine <=> Orthophosphate + L-Citrulline (R01398, EC 2.1.3.3). Catalysed by ornithine carbamoyltransferase: arcB (MFUM_0136).
Step 2: L-Citrulline + L-Aspartate => N-(L-Arginino)succinate. ATP + L-Citrulline + L-Aspartate <=> AMP + Diphosphate + N-(L-Arginino)succinate (R01954, EC 6.3.4.5). Catalysed by argininosuccinate synthase: argG (MFUM_1907).
Step 3: N-(L-Arginino)succinate => L-Arginine + Fumarate. N-(L-Arginino)succinate <=> Fumarate + L-Arginine (R01086, EC 4.3.2.1). Catalysed by argininosuccinate lyase: argH (MFUM_2465).

## Ornithine-ammonia cycle (module M00978, partly present)
Step 1: Ammonia => L-Glutamine. ATP + L-Glutamate + Ammonia <=> ADP + Orthophosphate + L-Glutamine (R00253, EC 6.3.1.2). Catalysed by glutamine synthetase: glnA (MFUM_1420).
Step 2: L-Glutamine => Carbamoyl phosphate. 2 ATP + L-Glutamine + HCO3- + H2O <=> 2 ADP + Orthophosphate + L-Glutamate + Carbamoyl phosphate (R00575, EC 6.3.5.5). Catalysed by carbamoyl-phosphate synthase large subunit: carB (MFUM_0408); carbamoyl-phosphate synthase small subunit: carA (MFUM_1926).
Step 3: Carbamoyl phosphate => L-Citrulline. Reaction R01398 (arcB), as in step 1 of module M00844.
Step 4: L-Citrulline => N-(L-Arginino)succinate. Reaction R01954 (argG), as in step 2 of module M00844.
Step 5: N-(L-Arginino)succinate => L-Arginine. Reaction R01086 (argH), as in step 3 of module M00844.
Step 6: L-Arginine => CO2 + Ammonia. Reaction R13308. No gene is listed for this step.

## Further reactions
L-Glutamate <=> Ammonia. L-Glutamate + NAD+ + H2O <=> 2-Oxoglutarate + Ammonia + NADH + H+ (R00243, EC 1.4.1.3). Catalysed by glutamate dehydrogenase (NAD(P)+): gdhA (MFUM_0663).
L-Glutamate <=> Ammonia. L-Glutamate + NADP+ + H2O <=> 2-Oxoglutarate + Ammonia + NADPH + H+ (R00248, EC 1.4.1.3). Catalysed by glutamate dehydrogenase (NAD(P)+): gdhA.
L-Glutamine => Ammonia. L-Glutamine + H2O <=> L-Glutamate + Ammonia (R00256, EC 3.5.1.2, 6.3.5.5). Catalysed by carbamoyl-phosphate synthase large subunit: carB; carbamoyl-phosphate synthase small subunit: carA; phosphoribosylformylglycinamidine synthase subunit PurQ / glutaminase: purQ (MFUM_0122).
2-Oxoglutarate => L-Glutamate. L-Aspartate + 2-Oxoglutarate <=> Oxaloacetate + L-Glutamate (R00355, EC 2.6.1.1). Catalysed by aspartate aminotransferase: aspC (MFUM_1643).

## Modules complete in this genome
Ornithine biosynthesis, glutamate => ornithine (M00028)
Arginine biosynthesis, ornithine => arginine (M00844)
